Organism: Mus musculus (translated from human by orthology)

Regulation collected from pathway and interaction resources:
Ar (Androgen receptor) regulates transcription of [this gene product] [HTRIdb; PMID 20610535]

Target: Fignl2
Identifier: J3QK54
Protein name: Fidgetin-like protein 2